Organism: Giardia muris. Proteins placed by automatic annotation (unreviewed entries).

Other members. Genes: GMRT_11290 (A0A4Z1SNP0)

Pathway: UMP biosynthesis via salvage pathway (pyrimidine metabolism) in Giardia muris.
